# Carotenoid biosynthesis - Streptomyces sp. NL15-2K
KEGG pathway kbu00906
Organism: Streptomyces sp. NL15-2K (Prokaryotes > Bacteria > Actinomycetota > Streptomyces)
The steps and any description are KEGG's general ones. This genome's genes are matched to them by orthology.
Class: Metabolism > Metabolism of terpenoids and polyketides

Reactions
Geranylgeranyl diphosphate => Prephytoene diphosphate. 2 Geranylgeranyl diphosphate <=> Diphosphate + Prephytoene diphosphate (R02065, EC 2.5.1.32). Catalysed by 15-cis-phytoene synthase: hpnD (Q4V64_47105).
Prephytoene diphosphate => 15-cis-Phytoene. Prephytoene diphosphate <=> Diphosphate + 15-cis-Phytoene (R04218, EC 2.5.1.32). Catalysed by 15-cis-phytoene synthase: hpnD.
Prephytoene diphosphate => 15-cis-Phytoene. Prephytoene diphosphate <=> all-trans-Phytoene + Diphosphate (R07270, EC 2.5.1.32). Catalysed by 15-cis-phytoene synthase: hpnD.
